A KEGG organism pathway
Organism: Brevibacterium sp. CS2 (Prokaryotes > Bacteria > Actinomycetota > Brevibacterium)
Projected from a reference pathway through KEGG orthologs, so not all of it need apply to this organism.

[Reactions]
  3-Hydroxy-3-(4-methylpent-3-en-1-yl)glutaryl-CoA => 7-Methyl-3-oxo-6-octenoyl-CoA. 3-Hydroxy-3-(4-methylpent-3-en-1-yl)glutaryl-CoA <=> 7-Methyl-3-oxo-6-octenoyl-CoA + Acetate (R08090, EC 4.1.3.4). Catalysed by hydroxymethylglutaryl-CoA lyase: FDF13_13570.
  7-Methyl-3-oxo-6-octenoyl-CoA => 5-Methylhex-4-enoyl-CoA. 7-Methyl-3-oxo-6-octenoyl-CoA + CoA <=> 5-Methylhex-4-enoyl-CoA + Acetyl-CoA (R08091, EC 2.3.1.16). Catalysed by acetyl-CoA acyltransferase: FDF13_02465, FDF13_06500, FDF13_12910.
  (2E)-5-Methylhexa-2,4-dienoyl-CoA => 3-Hydroxy-5-methylhex-4-enoyl-CoA. (2E)-5-Methylhexa-2,4-dienoyl-CoA + H2O <=> 3-Hydroxy-5-methylhex-4-enoyl-CoA (R08093, EC 4.2.1.17). Catalysed by enoyl-CoA hydratase: FDF13_07580.
  5-Methyl-3-oxo-4-hexenoyl-CoA => 3-Methylcrotonyl-CoA. 5-Methyl-3-oxo-4-hexenoyl-CoA + CoA <=> 3-Methylcrotonyl-CoA + Acetyl-CoA (R08095, EC 2.3.1.16). Catalysed by acetyl-CoA acyltransferase: FDF13_02465, FDF13_06500, FDF13_12910.
  cis-2-Methyl-5-isopropylhexa-2,5-dienoyl-CoA => 3-Hydroxy-2,6-dimethyl-5-methylene-heptanoyl-CoA. cis-2-Methyl-5-isopropylhexa-2,5-dienoyl-CoA + H2O <=> 3-Hydroxy-2,6-dimethyl-5-methylene-heptanoyl-CoA (R06411, EC 4.2.1.17). Catalysed by enoyl-CoA hydratase: FDF13_07580.
  trans-2-Methyl-5-isopropylhexa-2,5-dienoyl-CoA => 3-Hydroxy-2,6-dimethyl-5-methylene-heptanoyl-CoA. trans-2-Methyl-5-isopropylhexa-2,5-dienoyl-CoA + H2O <=> 3-Hydroxy-2,6-dimethyl-5-methylene-heptanoyl-CoA (R06412, EC 4.2.1.17). Catalysed by enoyl-CoA hydratase: FDF13_07580.

This pathway is Pinene, camphor and geraniol degradation - Brevibacterium sp. CS2.
KEGG pathway bri00907
Class: Metabolism > Metabolism of terpenoids and polyketides
